MapMan bin: Solute transport > carrier-mediated transport > DMT superfamily > NST-TPT group > nucleotide sugar transporter (UAfT)
Species: Oryza brachyantha
Database: MapMan bin assignment (PLAZA 5.0)
Identifier: 24.2.1.1.10
Parent bin: Solute transport > carrier-mediated transport > DMT superfamily > NST-TPT group

Genes assigned to this bin (5):
LOC102703020 LOC102713687 OB05G28850 OB08G12350 OB12G12450
